Pentose phosphate pathway in Melanomma pulvis-pyrius CBS 109.77

Class: Carbohydrate degradation. Proteins placed by automatic annotation (unreviewed entries).

Sub-pathway: D-ribose 5-phosphate from D-ribulose 5-phosphate (non-oxidative stage)
Step 1 of 1: ribose-5-phosphate isomerase (EC 5.3.1.6). Genes: K505DRAFT_29281 (A0A6A6XUG5)
  aldehydo-D-ribose 5-phosphate = D-ribulose 5-phosphate [RHEA:14657]

Sub-pathway: D-glyceraldehyde 3-phosphate and beta-D-fructose 6-phosphate from D-ribose 5-phosphate and D-xylulose 5-phosphate (non-oxidative stage)
Step 2 of 3: transaldolase (EC 2.2.1.2). Genes: K505DRAFT_248232 (A0A6A6X755)
  D-sedoheptulose 7-phosphate + D-glyceraldehyde 3-phosphate = D-erythrose 4-phosphate + beta-D-fructose 6-phosphate [RHEA:17053]

Sub-pathway: D-ribulose 5-phosphate from D-glucose 6-phosphate (oxidative stage)
Step 1 of 3: glucose-6-phosphate dehydrogenase (NADP(+)) (EC 1.1.1.49); glucose-6-phosphate dehydrogenase [NAD(P)(+)] (EC 1.1.1.363). Genes: K505DRAFT_328427 (A0A6A6WY42)
  D-glucose 6-phosphate + NADP(+) = 6-phospho-D-glucono-1,5-lactone + NADPH + H(+) [RHEA:15841]
Step 2 of 3: 6-phosphogluconolactonase (EC 3.1.1.31). Genes: K505DRAFT_281609 (A0A6A6X3L6)
  6-phospho-D-glucono-1,5-lactone + H2O = 6-phospho-D-gluconate + H(+) [RHEA:12556]
Step 3 of 3: phosphogluconate dehydrogenase (NADP(+)-dependent, decarboxylating) (EC 1.1.1.44). Genes: K505DRAFT_320374 (A0A6A6XVS5)
  6-phospho-D-gluconate + NADP(+) = D-ribulose 5-phosphate + CO2 + NADPH [RHEA:10116]

Sub-pathway: D-xylulose 5-phosphate from D-ribulose 5-phosphate (non-oxidative stage)
Step 1 of 1: ribulose-phosphate 3-epimerase (EC 5.1.3.1). Genes: K505DRAFT_325675 (A0A6A6X989)
  D-ribulose 5-phosphate = D-xylulose 5-phosphate [RHEA:13677]
